N-acetylneuraminate degradation in Agromyces mariniharenae

Class: Amino-sugar metabolism. Proteins placed by automatic annotation (unreviewed entries).

Sub-pathway: D-fructose 6-phosphate from N-acetylneuraminate
Step 5 of 5: glucosamine-6-phosphate deaminase (EC 3.5.99.6). Genes: nagB (FYC51_12490, A0A5S4V5Q5)
  alpha-D-glucosamine 6-phosphate + H2O = beta-D-fructose 6-phosphate + NH4(+) [RHEA:12172]
